MapMan bin: RNA processing > pre-mRNA splicing > U12-type-intron-specific minor spliceosome > U11 small nuclear ribonucleoprotein particle (snRNP) > protein factor (U11-35K)
Species: Lactuca sativa
Database: MapMan bin assignment (PLAZA 5.0)
Identifier: 16.2.4.1.1
Parent bin: RNA processing > pre-mRNA splicing > U12-type-intron-specific minor spliceosome > U11 small nuclear ribonucleoprotein particle (snRNP)

Genes assigned to this bin (1):
- Lsat_1_v5_gn_1_71660
